Glutathione Metabolism III (SMP0529155)

Organism: Halococcus morrhuae DSM 1307
Category: Metabolite Pathway / Metabolic
Propagated by homology from SMP0002032

Summary:
The biosynthesis of glutathione starts with the introduction of L-glutamic acid through either a glutamate:sodium symporter, glutamate / aspartate : H+ symporter GltP or a glutamate / aspartate ABC transporter. Once in the cytoplasm, L-glutamice acid reacts with L-cysteine through an ATP glutamate-cysteine ligase resulting in gamma-glutamylcysteine. This compound reacts which Glycine through an ATP driven glutathione synthetase thus catabolizing Glutathione. This compound is metabolized through a spontaneous reaction with an oxidized glutaredoxin resulting in a reduced glutaredoxin and an oxidized glutathione. This compound is reduced by a NADPH glutathione reductase resulting in a glutathione.

Reactions among these elements:
1. 2 Glutathione + an oxidized glutaredoxin => Oxidized glutathione + a reduced glutaredoxin

Proteins:
Uncharacterized protein; Dihydrolipoyl dehydrogenase; ABC transporter; Membrane protein; Amino acid ABC transporter; Branched-chain-amino-acid aminotransferase

Genes in the diagram:
C448_06920, C448_10062, C448_13896, C448_06830, C448_02381, C448_03481, C448_07789, C448_07799, C448_07804

Compounds and other labels in the diagram:
1-Amino-propan-2-ol; 2-(S-Glutathionyl)acetyl chloride; 2-(S-Glutathionyl)acetyl glutathione; 3,4-Dihydro-3-hydroxy-4-S-glutathionyl bromobenzene; ABC Transporter; Adenosine diphosphate; Adenosine triphosphate; Amino acid; an oxidized glutaredoxin; a reduced glutaredoxin; Benzo[a]pyrene-4,5-oxide; Bromobenzene-3,4-oxide; Glutathione; Glycine; Hydrochloric acid; Hydrogen Ion; L-Cysteine; L-Glutamic acid; NADP; NADPH; Oxidized glutathione; Phosphate; Protein; Sodium; Water; γ-Glutamylcysteine